SULT1A4: predicted functional interactions
Reactome functional interaction network. Organism: Homo sapiens.

SULT1A4 has a predicted functional interaction (classifier score) with SULT1A1 (0.95), SULT1A2 (0.91), SULT1A3 (0.97).